A KEGG organism pathway
Organism: Qipengyuania rhodophyticola (Prokaryotes > Bacteria > Alphaproteobacteria > Qipengyuania)
The steps and any description are KEGG's general ones. This genome's genes are matched to them by orthology.
Only part of this genome's gene assignments is listed here.

## Reactions
- Acetyl-[acyl-carrier protein] + Malonyl-[acyl-carrier protein] => Acetoacetyl-[acp]. Acetyl-[acyl-carrier protein] + Malonyl-[acyl-carrier protein] <=> Acetoacetyl-[acp] + CO2 + Acyl-carrier protein (R04355, EC 2.3.1.179, 2.3.1.41). Catalysed by 3-oxoacyl-[acyl-carrier-protein] synthase I: fabB (ACFCXQ_11215); 3-oxoacyl-[acyl-carrier-protein] synthase II: fabF (ACFCXQ_09155).
- (3R)-3-Hydroxybutanoyl-[acyl-carrier protein] <=> But-2-enoyl-[acyl-carrier protein]. (3R)-3-Hydroxybutanoyl-[acyl-carrier protein] <=> But-2-enoyl-[acyl-carrier protein] + H2O (R04428, EC 4.2.1.59). Catalysed by 3-hydroxyacyl-[acyl-carrier protein] dehydratase / trans-2-decenoyl-[acyl-carrier protein] isomerase: fabA (ACFCXQ_11220).
- Butyryl-[acp] + Malonyl-[acyl-carrier protein] => 3-Oxohexanoyl-[acp]. Butyryl-[acp] + Malonyl-[acyl-carrier protein] <=> 3-Oxohexanoyl-[acp] + CO2 + Acyl-carrier protein (R04952, EC 2.3.1.179, 2.3.1.41). Catalysed by 3-oxoacyl-[acyl-carrier-protein] synthase I: fabB; 3-oxoacyl-[acyl-carrier-protein] synthase II: fabF.
- (3R)-3-Hydroxyhexanoyl-[acyl-carrier protein] <=> trans-Hex-2-enoyl-[acp]. (3R)-3-Hydroxyhexanoyl-[acyl-carrier protein] <=> trans-Hex-2-enoyl-[acp] + H2O (R04954, EC 4.2.1.59). Catalysed by 3-hydroxyacyl-[acyl-carrier protein] dehydratase / trans-2-decenoyl-[acyl-carrier protein] isomerase: fabA.
- Hexanoyl-[acp] + Malonyl-[acyl-carrier protein] => 3-Oxooctanoyl-[acp]. Hexanoyl-[acp] + Malonyl-[acyl-carrier protein] <=> 3-Oxooctanoyl-[acp] + CO2 + Acyl-carrier protein (R04957, EC 2.3.1.179, 2.3.1.41). Catalysed by 3-oxoacyl-[acyl-carrier-protein] synthase I: fabB; 3-oxoacyl-[acyl-carrier-protein] synthase II: fabF.
- (3R)-3-Hydroxyoctanoyl-[acyl-carrier protein] <=> trans-Oct-2-enoyl-[acp]. (3R)-3-Hydroxyoctanoyl-[acyl-carrier protein] <=> trans-Oct-2-enoyl-[acp] + H2O (R04537, EC 4.2.1.59). Catalysed by 3-hydroxyacyl-[acyl-carrier protein] dehydratase / trans-2-decenoyl-[acyl-carrier protein] isomerase: fabA.
- Octanoyl-[acp] + Malonyl-[acyl-carrier protein] => 3-Oxodecanoyl-[acp]. Octanoyl-[acp] + Malonyl-[acyl-carrier protein] <=> 3-Oxodecanoyl-[acp] + CO2 + Acyl-carrier protein (R04960, EC 2.3.1.179, 2.3.1.41). Catalysed by 3-oxoacyl-[acyl-carrier-protein] synthase I: fabB; 3-oxoacyl-[acyl-carrier-protein] synthase II: fabF.
- (3R)-3-Hydroxydecanoyl-[acyl-carrier protein] <=> trans-Dec-2-enoyl-[acp]. (3R)-3-Hydroxydecanoyl-[acyl-carrier protein] <=> trans-Dec-2-enoyl-[acp] + H2O (R04535, EC 4.2.1.59). Catalysed by 3-hydroxyacyl-[acyl-carrier protein] dehydratase / trans-2-decenoyl-[acyl-carrier protein] isomerase: fabA.
- Decanoyl-[acp] + Malonyl-[acyl-carrier protein] => 3-Oxododecanoyl-[acp]. Decanoyl-[acp] + Malonyl-[acyl-carrier protein] <=> 3-Oxododecanoyl-[acp] + CO2 + Acyl-carrier protein (R04963, EC 2.3.1.179, 2.3.1.41). Catalysed by 3-oxoacyl-[acyl-carrier-protein] synthase I: fabB; 3-oxoacyl-[acyl-carrier-protein] synthase II: fabF.
- (3R)-3-Hydroxydodecanoyl-[acyl-carrier protein] <=> trans-Dodec-2-enoyl-[acp]. (3R)-3-Hydroxydodecanoyl-[acyl-carrier protein] <=> trans-Dodec-2-enoyl-[acp] + H2O (R04965, EC 4.2.1.59). Catalysed by 3-hydroxyacyl-[acyl-carrier protein] dehydratase / trans-2-decenoyl-[acyl-carrier protein] isomerase: fabA.
- Dodecanoyl-[acyl-carrier protein] + Malonyl-[acyl-carrier protein] => 3-Oxotetradecanoyl-[acp]. Dodecanoyl-[acyl-carrier protein] + Malonyl-[acyl-carrier protein] <=> 3-Oxotetradecanoyl-[acp] + CO2 + Acyl-carrier protein (R04726, EC 2.3.1.179, 2.3.1.41). Catalysed by 3-oxoacyl-[acyl-carrier-protein] synthase I: fabB; 3-oxoacyl-[acyl-carrier-protein] synthase II: fabF.
- (3R)-3-Hydroxytetradecanoyl-[acyl-carrier protein] <=> trans-Tetradec-2-enoyl-[acp]. (3R)-3-Hydroxytetradecanoyl-[acyl-carrier protein] <=> trans-Tetradec-2-enoyl-[acp] + H2O (R04568, EC 4.2.1.59). Catalysed by 3-hydroxyacyl-[acyl-carrier protein] dehydratase / trans-2-decenoyl-[acyl-carrier protein] isomerase: fabA.
- Tetradecanoyl-[acp] + Malonyl-[acyl-carrier protein] => 3-Oxohexadecanoyl-[acp]. Tetradecanoyl-[acp] + Malonyl-[acyl-carrier protein] <=> 3-Oxohexadecanoyl-[acp] + CO2 + Acyl-carrier protein (R04968, EC 2.3.1.179, 2.3.1.41). Catalysed by 3-oxoacyl-[acyl-carrier-protein] synthase I: fabB; 3-oxoacyl-[acyl-carrier-protein] synthase II: fabF.
- (3R)-3-Hydroxypalmitoyl-[acyl-carrier protein] <=> trans-Hexadec-2-enoyl-[acp]. (3R)-3-Hydroxypalmitoyl-[acyl-carrier protein] <=> trans-Hexadec-2-enoyl-[acp] + H2O (R04544, EC 4.2.1.59). Catalysed by 3-hydroxyacyl-[acyl-carrier protein] dehydratase / trans-2-decenoyl-[acyl-carrier protein] isomerase: fabA.
- Acetyl-CoA <=> Malonyl-CoA. ATP + Acetyl-CoA + HCO3- <=> ADP + Orthophosphate + Malonyl-CoA (R00742, EC 6.4.1.2). Catalysed by acetyl-CoA carboxylase, biotin carboxylase subunit: accC (ACFCXQ_08770).
- Acyl-[acyl-carrier protein] + Malonyl-[acyl-carrier protein] => 3-Oxoacyl-[acyl-carrier protein]. Acyl-[acyl-carrier protein] + Malonyl-[acyl-carrier protein] <=> 3-Oxoacyl-[acyl-carrier protein] + CO2 + Acyl-carrier protein (R02768, EC 2.3.1.179, 2.3.1.41). Catalysed by 3-oxoacyl-[acyl-carrier-protein] synthase I: fabB; 3-oxoacyl-[acyl-carrier-protein] synthase II: fabF.
- (3R)-3-Hydroxyacyl-[acyl-carrier protein] <=> trans-2,3-Dehydroacyl-[acyl-carrier protein]. (3R)-3-Hydroxyacyl-[acyl-carrier protein] <=> trans-2,3-Dehydroacyl-[acyl-carrier protein] + H2O (R10208, EC 4.2.1.59). Catalysed by 3-hydroxyacyl-[acyl-carrier protein] dehydratase / trans-2-decenoyl-[acyl-carrier protein] isomerase: fabA.
- Hexadecanoyl-[acp] + Malonyl-[acyl-carrier protein] => 3-Oxostearoyl-[acp]. Hexadecanoyl-[acp] + Malonyl-[acyl-carrier protein] <=> 3-Oxostearoyl-[acp] + Acyl-carrier protein + CO2 (R07762, EC 2.3.1.179, 2.3.1.41). Catalysed by 3-oxoacyl-[acyl-carrier-protein] synthase I: fabB; 3-oxoacyl-[acyl-carrier-protein] synthase II: fabF.
- trans-Dec-2-enoyl-[acp] <=> cis-Dec-3-enoyl-[acp] (R07639, EC 5.3.3.14). Catalysed by 3-hydroxyacyl-[acyl-carrier protein] dehydratase / trans-2-decenoyl-[acyl-carrier protein] isomerase: fabA.

This pathway is Fatty acid biosynthesis - Qipengyuania rhodophyticola.
KEGG pathway qip00061
Class: Metabolism > Lipid metabolism
